EMBL GEMs Thermotalea metallivorans B2 1: Nucleotides and nucleic acids
Organism: Thermotalea metallivorans B2 1
6 reactions and 2 genes.
The model file names no subsystems; reactions are grouped by the subsystem or pathway that their identifiers have in BiGG, VMH, KEGG or MetaCyc, so a group may be only a fragment of its pathway.

1. 3  nucleotidase  3  AMP, EC 3.1.3.6
   H2O + 3'-AMP → Adenosine + Phosphate  (cytosol)
   Genes: WP_083524906.1

2. 3  nucleotidase  3  UMP, EC 3.1.3.6
   H2O + 3'-UMP → Phosphate + Uridine  (cytosol)
   Genes: WP_083524906.1

3. 3  nucleotidase  3  cMP, EC 3.1.3.6
   H2O + 3'-cmp → Cytidine + Phosphate  (cytosol)
   Genes: WP_083524906.1

4. 3  nucleotidase  guanosine 3  phosphate, EC 3.1.3.6
   H2O + 3'-GMP → Guanosine + Phosphate  (cytosol)
   Genes: WP_083524906.1

5. Phosphoribosylaminoimidazole synthetase, EC 6.3.3.1
   ATP + 2-(Formamido)-N1-(5-phospho-D-ribosyl)acetamidine → ADP + 5-amino-1-(5-phospho-D-ribosyl)imidazole + H+ + Phosphate  (cytosol)
   Genes: WP_068557975.1

6. Uricase, EC 1.7.3.3
   2 H2O + O2 + Urate → Allantoin + CO2 + Hydrogen peroxide  (cytosol)

Genes: WP_083524906.1, WP_068557975.1